Organism: Sorghum bicolor
Source: MapMan bin assignment (PLAZA 5.0)

Genes assigned to this bin (1):
- LOC8061556 (U4/U6.U5 small nuclear ribonucleoprotein 27 kDa protein)

MapMan bin: RNA processing > pre-mRNA splicing > U2-type-intron-specific major spliceosome > U4/U6 U5 small nuclear ribonucleoprotein particle (snRNP) > protein factor (snRNP27)
Identifier: 16.2.1.5.1
Parent bin: RNA processing > pre-mRNA splicing > U2-type-intron-specific major spliceosome > U4/U6 U5 small nuclear ribonucleoprotein particle (snRNP)
